Pyrimidine metabolism - Thermococcus pacificus
KEGG pathway tpaf00240
Organism: Thermococcus pacificus (Prokaryotes > Archaea > Methanobacteriota > Thermococcus)
The steps and any description are KEGG's general ones. This genome's genes are matched to them by orthology.
Class: Metabolism > Nucleotide metabolism

[Pyrimidine ribonucleotide biosynthesis, UMP => UDP/UTP,CDP/CTP (module M00052, complete in this genome)]
1. UMP <=> UDP. ATP + UMP <=> ADP + UDP (R00158, EC 2.7.4.22). Catalysed by uridylate kinase: A3L08_00665.
2. UDP <=> UTP. ATP + UDP <=> ADP + UTP (R00156, EC 2.7.4.6). Catalysed by nucleoside-diphosphate kinase: A3L08_08800.
3. UTP => CTP. ATP + UTP + Ammonia <=> ADP + Orthophosphate + CTP (R00571, EC 6.3.4.2). Catalysed by CTP synthase: pyrG (A3L08_05455). Alternatively: ATP + UTP + L-Glutamine + H2O <=> ADP + Orthophosphate + CTP + L-Glutamate (R00573, EC 6.3.4.2). Catalysed by CTP synthase: pyrG.
4. CTP <=> CDP. ATP + CDP <=> ADP + CTP (R00570, EC 2.7.4.6). Catalysed by nucleoside-diphosphate kinase: A3L08_08800.

[De novo pyrimidine biosynthesis, glutamine (+ PRPP) => UMP (module M00051, partly present)]
1. L-Glutamine => Carbamoyl phosphate. Reaction R00575. No gene is listed for this step.
2. Carbamoyl phosphate => N-Carbamoyl-L-aspartate. Carbamoyl phosphate + L-Aspartate <=> Orthophosphate + N-Carbamoyl-L-aspartate (R01397, EC 2.1.3.2). Catalysed by aspartate carbamoyltransferase catalytic subunit: A3L08_01080; aspartate carbamoyltransferase regulatory subunit: A3L08_01085.
3. N-Carbamoyl-L-aspartate <=> (S)-Dihydroorotate. (S)-Dihydroorotate + H2O <=> N-Carbamoyl-L-aspartate (R01993, EC 3.5.2.3). Catalysed by dihydroorotase: A3L08_02650.
4. (S)-Dihydroorotate <=> Orotate. (S)-Dihydroorotate + NAD+ <=> Orotate + H+ + NADH (R01869, EC 1.3.1.14). Catalysed by dihydroorotate dehydrogenase electron transfer subunit: A3L08_02645; dihydroorotate dehydrogenase (NAD+) catalytic subunit: A3L08_00695.
5. Orotate + 5-Phospho-alpha-D-ribose 1-diphosphate <=> Orotidine 5'-phosphate. Orotidine 5'-phosphate + Diphosphate <=> Orotate + 5-Phospho-alpha-D-ribose 1-diphosphate (R01870, EC 2.4.2.10). Catalysed by orotate phosphoribosyltransferase: A3L08_01500.
6. Orotidine 5'-phosphate => UMP. Orotidine 5'-phosphate <=> UMP + CO2 (R00965, EC 4.1.1.23). Catalysed by orotidine-5'-phosphate decarboxylase: A3L08_00150.

[Pyrimidine deoxyribonucleotide biosynthesis, UDP => dTTP (module M00938, partly present)]
1. UDP => dUDP. dUDP + Thioredoxin disulfide + H2O <=> Thioredoxin + UDP (R02018, EC 1.17.4.1). Catalysed by ribonucleoside-diphosphate reductase alpha chain: A3L08_02945.
2. dUDP <=> dUTP. ATP + dUDP <=> ADP + dUTP (R02331, EC 2.7.4.6). Catalysed by nucleoside-diphosphate kinase: A3L08_08800.
3. dUTP => dUMP. Reaction R02100. No gene is listed for this step.
4. dUMP => dTMP. 5,10-Methylenetetrahydrofolate + dUMP + NADPH + H+ <=> Tetrahydrofolate + dTMP + NADP+ (R06613, EC 2.1.1.148). Catalysed by thymidylate synthase (FAD): A3L08_05860.
5. dTMP => dTDP. ATP + dTMP <=> ADP + dTDP (R02094, EC 2.7.4.9). Catalysed by dTMP kinase: A3L08_04900.
6. dTDP <=> dTTP. ATP + dTDP <=> ADP + dTTP (R02093, EC 2.7.4.6). Catalysed by nucleoside-diphosphate kinase: A3L08_08800.

[Deoxyribonucleotide biosynthesis, ADP/GDP/CDP/UDP => dATP/dGTP/dCTP/dUTP (module M00053, partly present)]
1. ADP => dADP. dADP + Thioredoxin disulfide + H2O <=> Thioredoxin + ADP (R02017, EC 1.17.4.1). Catalysed by ribonucleoside-diphosphate reductase alpha chain: A3L08_02945.
2. dADP => dATP. ATP + dADP <=> ADP + dATP (R01137, EC 2.7.4.6). Catalysed by nucleoside-diphosphate kinase: A3L08_08800.
3. New starting compound: GDP => dGDP. dGDP + Thioredoxin disulfide + H2O <=> GDP + Thioredoxin (R02019, EC 1.17.4.1). Catalysed by ribonucleoside-diphosphate reductase alpha chain: A3L08_02945.
4. dGDP => dGTP. ATP + dGDP <=> ADP + dGTP (R01857, EC 2.7.4.6). Catalysed by nucleoside-diphosphate kinase: A3L08_08800.
5. New starting compound: CDP => dCDP. dCDP + Thioredoxin disulfide + H2O <=> Thioredoxin + CDP (R02024, EC 1.17.4.1). Catalysed by ribonucleoside-diphosphate reductase alpha chain: A3L08_02945.
6. dCDP <=> dCTP. ATP + dCDP <=> ADP + dCTP (R02326, EC 2.7.4.6). Catalysed by nucleoside-diphosphate kinase: A3L08_08800.
7. New starting compound: UDP => dUDP. Reaction R02018 (A3L08_02945), as in step 1 of module M00938.
8. dUDP <=> dUTP. Reaction R02331 (A3L08_08800), as in step 2 of module M00938.

[Further reactions]
Uracil => UMP. UMP + Diphosphate <=> Uracil + 5-Phospho-alpha-D-ribose 1-diphosphate (R00966, EC 2.4.2.9). Catalysed by uracil phosphoribosyltransferase: A3L08_05430.
UMP => Uridine. UMP + H2O <=> Uridine + Orthophosphate (R00963, EC 3.1.3.5). Catalysed by 5'/3'-nucleotidase: A3L08_06805.
UMP => Uracil. UMP + Orthophosphate <=> Uracil + D-Ribose 1,5-bisphosphate (R10838, EC 2.4.2.57). Catalysed by AMP phosphorylase: A3L08_09185.
Uridine <=> Uracil. Uridine + Orthophosphate <=> Uracil + alpha-D-Ribose 1-phosphate (R01876, EC 2.4.2.3). Catalysed by uridine phosphorylase: A3L08_04370.
dUMP => dUDP. ATP + dUMP <=> ADP + dUDP (R02098, EC 2.7.4.9). Catalysed by dTMP kinase: A3L08_04900.
dUMP => Deoxyuridine. dUMP + H2O <=> Deoxyuridine + Orthophosphate (R02102, EC 3.1.3.5). Catalysed by 5'/3'-nucleotidase: A3L08_06805.
Deoxyuridine => dUMP. ATP + Deoxyuridine <=> ADP + dUMP (R02099, EC 2.7.1.21). Catalysed by thymidine kinase: A3L08_00075.
Deoxyuridine <=> Uracil. Deoxyuridine + Orthophosphate <=> Uracil + 2-Deoxy-D-ribose 1-phosphate (R02484, EC 2.4.2.3). Catalysed by uridine phosphorylase: A3L08_04370.
dTMP => Thymidine. dTMP + H2O <=> Thymidine + Orthophosphate (R01569, EC 3.1.3.5). Catalysed by 5'/3'-nucleotidase: A3L08_06805.
Thymidine => dTMP. ATP + Thymidine <=> ADP + dTMP (R01567, EC 2.7.1.21). Catalysed by thymidine kinase: A3L08_00075.
dTTP => dTMP. dTTP + H2O <=> dTMP + Diphosphate (R11323, EC 3.6.1.-). Catalysed by nucleoside triphosphate pyrophosphatase: A3L08_09345.
UTP => UMP. UTP + H2O <=> UMP + Diphosphate (R00662, EC 3.6.1.-). Catalysed by nucleoside triphosphate pyrophosphatase: A3L08_09345.
CTP => CMP. CTP + H2O <=> CMP + Diphosphate (R00515, EC 3.6.1.-). Catalysed by nucleoside triphosphate pyrophosphatase: A3L08_09345.
Cytidine => CMP. ATP + Cytidine <=> ADP + CMP (R00513, EC 2.7.1.213). Catalysed by cytidine kinase: A3L08_02230.
CMP => Cytidine. CMP + H2O <=> Cytidine + Orthophosphate (R00511, EC 3.1.3.5). Catalysed by 5'/3'-nucleotidase: A3L08_06805.
CMP <=> CDP. ATP + CMP <=> ADP + CDP (R00512, EC 2.7.4.25). Catalysed by CMP/dCMP kinase: A3L08_04185.
CMP => Cytosine. CMP + Orthophosphate <=> Cytosine + D-Ribose 1,5-bisphosphate (R10837, EC 2.4.2.57). Catalysed by AMP phosphorylase: A3L08_09185.
dCMP => dUMP. dCMP + H2O <=> dUMP + Ammonia (R01663, EC 3.5.4.12). Catalysed by dCMP deaminase: A3L08_00810.
dCMP => Deoxycytidine. dCMP + H2O <=> Deoxycytidine + Orthophosphate (R01664, EC 3.1.3.5). Catalysed by 5'/3'-nucleotidase: A3L08_06805.
dCMP <=> dCDP. ATP + dCMP <=> ADP + dCDP (R01665, EC 2.7.4.25). Catalysed by CMP/dCMP kinase: A3L08_04185.
2'-Deoxy-5-hydroxymethylcytidine-5'-diphosphate => 2'-Deoxy-5-hydroxymethylcytidine-5'-triphosphate. 2'-Deoxy-5-hydroxymethylcytidine-5'-diphosphate + ATP <=> 2'-Deoxy-5-hydroxymethylcytidine-5'-triphosphate + ADP (R00139, EC 2.7.4.6). Catalysed by nucleoside-diphosphate kinase: A3L08_08800.
dCTP => dUTP. dCTP + H2O <=> dUTP + Ammonia (R02325, EC 3.5.4.13). Catalysed by dCTP deaminase: A3L08_04840.
3'-UMP => Uridine. 3'-UMP + H2O <=> Uridine + Orthophosphate (R01877, EC 3.1.3.6). Catalysed by 5'/3'-nucleotidase: A3L08_06805.
3'-CMP => Cytidine. 3'-CMP + H2O <=> Cytidine + Orthophosphate (R02370, EC 3.1.3.6). Catalysed by 5'/3'-nucleotidase: A3L08_06805.

[Modules complete in this genome]
Pyrimidine ribonucleotide biosynthesis, UMP => UDP/UTP,CDP/CTP (M00052)
Pentose bisphosphate pathway (nucleoside degradation), archaea, nucleoside/NMP => 3-PGA/glycerone phosphate (M00968)
